Organism: Sulfurimicrobium lacus skT11, genome GCF_011764585.1 (Betaproteobacteria); 6 of 11 orthologous groups of one pathway present.

- ThiC, 4-amino-2-methyl-5-hydroxymethylpyrimidine (HMP) synthase ThiC (COG0422; EC 4.1.99.17): SKTS_RS01170 (WP_173059140.1, 623 aa)
  5-amino-1-(5-phospho-beta-D-ribosyl)imidazole + S-adenosyl-L-methionine = 4-amino-2-methyl-5-(phosphooxymethyl)pyrimidine + CO + 5'-deoxyadenosine + formate + L-methionine + 3 H(+)
- ThiD, Hydroxymethylpyrimidine/phosphomethylpyrimidine kinase (COG0351; EC 2.7.1.49;EC 2.7.4.7): SKTS_RS01210 (WP_173059161.1, 273 aa)
  4-amino-5-hydroxymethyl-2-methylpyrimidine + ATP = 4-amino-2-methyl-5-(phosphooxymethyl)pyrimidine + ADP + H(+); 4-amino-2-methyl-5-(phosphooxymethyl)pyrimidine + ATP = 4-amino-2-methyl-5-(diphosphooxymethyl)pyrimidine + ADP
- ThiS, Sulfur carrier protein ThiS (COG2104): SKTS_RS02080 (WP_173059603.1, 67 aa)
- ThiE, Thiamine monophosphate synthase (COG0352; EC 2.5.1.3): SKTS_RS01215 (WP_173059164.1, 213 aa), SKTS_RS02300 (WP_188200235.1, 326 aa)
  (1) 2-[(2R,5Z)-2-carboxy-4-methylthiazol-5(2H)-ylidene]ethyl phosphate + 4-amino-2-methyl-5-(diphosphooxymethyl)pyrimidine + 2 H(+) = thiamine phosphate + CO2 + diphosphate. (2) 2-(2-carboxy-4-methylthiazol-5-yl)ethyl phosphate + 4-amino-2-methyl-5-(diphosphooxymethyl)pyrimidine + 2 H(+) = thiamine phosphate + CO2 + diphosphate. (3) 4-methyl-5-(2-phosphooxyethyl)-thiazole + 4-amino-2-methyl-5-(diphosphooxymethyl)pyrimidine + H(+) = thiamine phosphate + diphosphate
- ThiG, Thiazole synthase ThiGH, ThiG subunit (COG2022; EC 2.8.1.10): SKTS_RS02075 (WP_173059600.1, 260 aa)
  [ThiS sulfur-carrier protein]-C-terminal-Gly-aminoethanethioate + 2-iminoacetate + 1-deoxy-D-xylulose 5-phosphate = [ThiS sulfur-carrier protein]-C-terminal Gly-Gly + 2-[(2R,5Z)-2-carboxy-4-methylthiazol-5(2H)-ylidene]ethyl phosphate + 2 H2O + H(+)
- ThiL, Thiamine monophosphate kinase (COG0611; EC 2.7.4.16): SKTS_RS13885 (WP_173066178.1, 358 aa)
  thiamine phosphate + ATP = thiamine diphosphate + ADP
Not found in this genome: ThiI (COG0301), ThiH (COG1060), ThiM (COG2145), ThiN (COG1564), ThiR (COG1992)

Pathway or system: Thiamine biosynthesis.
